# Gap junction - Miniopterus natalensis (Natal long-fingered bat)
KEGG pathway mna04540
Organism: Miniopterus natalensis (Natal long-fingered bat) (Eukaryotes > Animals > Mammals > Chiroptera)
The steps and any description are KEGG's general ones. This genome's genes are matched to them by orthology.
Class: Cellular Processes > Cellular community - eukaryotes

Gap junctions contain intercellular channels that allow direct communication between the cytosolic compartments of adjacent cells. Each gap junction channel is formed by docking of two 'hemichannels', each containing six connexins, contributed by each neighboring cell. These channels permit the direct transfer of small molecules including ions, amino acids, nucleotides, second messengers and other metabolites between adjacent cells. Gap junctional communication is essential for many physiological events, including embryonic development, electrical coupling, metabolic transport, apoptosis, and tissue homeostasis. Communication through Gap Junction is sensitive to a variety of stimuli, including changes in the level of intracellular Ca2+, pH, transjunctional applied voltage and phosphorylation/dephosphorylation processes. This figure represents the possible activation routes of different protein kinases involved in Cx43 and Cx36 phosphorylation.

Interactions and regulation (reference wiring, genes placed by orthology)
- Key: -> activation, -| inhibition, => induced expression, =| repressed expression, --- binding, -+- dissociation, ..> indirect effect, -/- lost interaction, ... state change.
- LPAR1 is linked to 1-Acyl-sn-glycerol 3-phosphate (relation type not given)
- LPAR1 -> GNAI3/GNAI1/GNAI2
- GNAI3/GNAI1/GNAI2 -> HRAS/KRAS/NRAS
- HRAS/KRAS/NRAS -> RAF1
- RAF1 -> MAP2K1/MAP2K2
- MAP2K1/MAP2K2 -> MAPK3/MAPK1
- MAPK3/MAPK1 -| GJA1/GJD2 (phosphorylation)
- GJA1/GJD2 --- GJA1/GJD2; TJP1
- GJA1 --- GJA1
- EGF group (EGF, PDGFA, PDGFB, PDGFC, PDGFD) -> EGFR/PDGFRA/PDGFRB
- EGFR/PDGFRA/PDGFRB -> GRB2; SRC
- GRB2 -> SOS2/SOS1
- SOS2/SOS1 -> HRAS/KRAS/NRAS
- SRC -> MAP3K2
- SRC ..> GJA1/GJD2
- MAP3K2 -> MAP2K5
- MAP2K5 -> MAPK7
- MAPK7 -| GJA1/GJD2 (phosphorylation)
- CSNK1D -> GJA1 (phosphorylation)
- GJA1 --- TUBAL3 group (TUBAL3, TUBA1C, TUBA4A, TUBA8, 107530489 [TUBA], 107528244 [TUBA], 107528245 [TUBA], 107524827 [TUBA], 107541660 [TUBA]); TUBB6 group (TUBB6, TUBB1, TUBB4A, TUBB4B, TUBB, TUBB3, 107540743 [TUBB])
- ADRB1 is linked to L-Noradrenaline (relation type not given)
- ADRB1 -> GNAS/107529353 [GNAS]
- GNAS/107529353 [GNAS] -> ADCY1 group (ADCY1, ADCY2, ADCY3, ADCY4, ADCY5, ADCY6, ADCY7, ADCY8, ADCY9)
- ADCY1 group is linked to PRKACA/PRKACB via 3',5'-Cyclic AMP
- PRKACA/PRKACB ..> GJA1/GJD2
- CDK1 -| GJA1/GJD2 (phosphorylation)
- DRD1 is linked to Dopamine (relation type not given)
- DRD1 -> GNAS/107529353 [GNAS]
- DRD2 is linked to Dopamine (relation type not given)
- DRD2 -> GNAI3/GNAI1/GNAI2
- GNAI3/GNAI1/GNAI2 -| ADCY1 group
- HTR2C/HTR2B/HTR2A is linked to Serotonin (relation type not given)
- HTR2C/HTR2B/HTR2A -> GNAQ/GNA11
- GNAQ/GNA11 -> PLCB2 group (PLCB2, PLCB4, PLCB1, PLCB3)
- PLCB2 group is linked to PRKCA/PRKCB/PRKCG via Diacylglycerol
- PLCB2 group is linked to ITPR1/ITPR2/ITPR3 via D-myo-Inositol 1,4,5-trisphosphate
- PRKCA/PRKCB/PRKCG ..> GJA1/GJD2
- ITPR1/ITPR2/ITPR3 is linked to PRKCA/PRKCB/PRKCG via Calcium cation
- GRM5 is linked to L-Glutamate (relation type not given)
- GRM5 -> GNAQ/GNA11
- GUCY1A1 group (GUCY1A1, GUCY1A2, GUCY1B1, 107537733 [GUCY1B]) is linked to PRKG1/PRKG2 via 3',5'-Cyclic GMP
- GUCY1A1 group is linked to Nitric oxide (relation type not given)
- PRKG1/PRKG2 ..> GJA1/GJD2

Genes
- GJA1 (107536808): gap junction alpha-1 protein [K07372]
- GJD2 (107542976): gap junction delta-2 protein [K07373]
- LPAR1 (107537650): lysophosphatidic acid receptor 1 [K04289]
- GNAI3 (107545320): guanine nucleotide-binding protein G(k) subunit alpha [K04630]
- GNAI1 (107540752): guanine nucleotide-binding protein G(i) subunit alpha-1 [K04630]
- GNAI2 (107545079): guanine nucleotide-binding protein G(i) subunit alpha-2 [K04630]
- PDGFA (107543141): platelet-derived growth factor subunit A [K04359]
- PDGFB (107531241): platelet-derived growth factor subunit B [K17386]
- PDGFC (107527538): platelet-derived growth factor C isoform X1 [K05450]
- PDGFD (107532411): platelet-derived growth factor D isoform X1 [K05450]
- EGF (107534373): pro-epidermal growth factor [K04357]
- PDGFRA (107532710): platelet-derived growth factor receptor alpha isoform X1 [K04363; EC 2.7.10.1]
- PDGFRB (107535230): platelet-derived growth factor receptor beta isoform X1 [K05089; EC 2.7.10.1]
- EGFR (107525996): epidermal growth factor receptor isoform X1 [K04361; EC 2.7.10.1]
- GRB2 (107536618): growth factor receptor-bound protein 2 isoform X1 [K04364]
- SOS2 (107525851): son of sevenless homolog 2 [K03099]
- SOS1 (107541780): son of sevenless homolog 1 isoform X1 [K03099]
- HRAS (107542351): GTPase HRas isoform X1 [K02833]
- KRAS (107525258): GTPase KRas [K07827]
- NRAS (107545303): GTPase NRas [K07828]
- RAF1 (107534729): RAF proto-oncogene serine/threonine-protein kinase [K04366; EC 2.7.11.1]
- MAP2K1 (107533801): dual specificity mitogen-activated protein kinase kinase 1 [K04368; EC 2.7.12.2]
- MAP2K2 (107525695): dual specificity mitogen-activated protein kinase kinase 2 [K04369; EC 2.7.12.2]
- MAPK3 (107541504): LOW QUALITY PROTEIN: mitogen-activated protein kinase 3 [K04371; EC 2.7.11.24]
- MAPK1 (107530451): mitogen-activated protein kinase 1 [K04371; EC 2.7.11.24]
- SRC (107542143): proto-oncogene tyrosine-protein kinase Src [K05704; EC 2.7.10.2]
- MAP3K2 (107528582): mitogen-activated protein kinase kinase kinase 2 isoform X1 [K04420; EC 2.7.11.25]
- MAP2K5 (107525835): dual specificity mitogen-activated protein kinase kinase 5 isoform X1 [K04463; EC 2.7.12.2]
- MAPK7 (107524519): mitogen-activated protein kinase 7 [K04464; EC 2.7.11.24]
- 107530489: tubulin alpha-3 chain [K07374]
- TUBAL3 (107542424): tubulin alpha chain-like 3 [K07374]
- 107528244: tubulin alpha-1B chain-like [K07374]
- 107528245: tubulin alpha-1B chain isoform X1 [K07374]
- TUBA1C (107528246): tubulin alpha-1B chain isoform X1 [K07374]
- TUBA4A (107524780): tubulin alpha-4A chain [K07374]
- TUBA8 (107524054): tubulin alpha-8 chain isoform X1 [K07374]
- 107524827: tubulin alpha-1D chain-like [K07374]
- 107541660: tubulin alpha-1C chain-like [K07374]
- TUBB6 (107525187): tubulin beta-6 chain [K07375]
- TUBB1 (107529811): tubulin beta-1 chain isoform X1 [K07375]
- TUBB4A (107525682): tubulin beta-4A chain [K07375]
- TUBB4B (107536203): tubulin beta-4B chain [K07375]
- TUBB (107538495): tubulin beta chain [K07375]
- 107540743: tubulin beta-2B chain [K07375]
- TUBB3 (107536539): tubulin beta-3 chain [K07375]
- CSNK1D (107539077): casein kinase I isoform X1 [K08959; EC 2.7.11.1]
- CDK1 (107543348): cyclin-dependent kinase 1 [K02087; EC 2.7.11.22, 2.7.11.23]
- TJP1 (107527961): tight junction protein ZO-1 [K05701]
- ADRB1 (107536422): beta-1 adrenergic receptor [K04141]
- DRD1 (107533905): D(1A) dopamine receptor [K04144]
- GNAS (107529329): guanine nucleotide-binding protein G(s) subunit alpha isoforms short isoform X1 [K04632]
- 107529353: neuroendocrine secretory protein 55-like [K04632]
- DRD2 (107531298): D(2) dopamine receptor isoform X1 [K04145]
- ADCY1 (107526004): adenylate cyclase type 1 [K08041; EC 4.6.1.1]
- ADCY2 (107540528): adenylate cyclase type 2 [K08042; EC 4.6.1.1]
- ADCY3 (107534062): adenylate cyclase type 3 [K08043; EC 4.6.1.1]
- ADCY4 (107531740): adenylate cyclase type 4 [K08044; EC 4.6.1.1]
- ADCY5 (107527242): adenylate cyclase type 5 isoform X1 [K08045; EC 4.6.1.1]
- ADCY6 (107528232): adenylate cyclase type 6 isoform X1 [K08046; EC 4.6.1.1]
- ADCY7 (107531029): adenylate cyclase type 7 [K08047; EC 4.6.1.1]
- ADCY8 (107539500): adenylate cyclase type 8 isoform X1 [K08048; EC 4.6.1.1]
- ADCY9 (107535777): adenylate cyclase type 9 isoform X1 [K08049; EC 4.6.1.1]
- PRKACA (107544336): cAMP-dependent protein kinase catalytic subunit alpha [K04345; EC 2.7.11.11]
- PRKACB (107543188): cAMP-dependent protein kinase catalytic subunit beta isoform X1 [K04345; EC 2.7.11.11]
- HTR2C (107537524): 5-hydroxytryptamine receptor 2C [K04157]
- HTR2B (107530766): 5-hydroxytryptamine receptor 2B isoform X1 [K04157]
- HTR2A (107526926): 5-hydroxytryptamine receptor 2A [K04157]
- GRM5 (107532400): metabotropic glutamate receptor 5 [K04604]
- GNA11 (107544328): guanine nucleotide-binding protein subunit alpha-11 [K04635]
- GNAQ (107544926): guanine nucleotide-binding protein G(q) subunit alpha [K04634]
- PLCB2 (107542967): 1-phosphatidylinositol 4,5-bisphosphate phosphodiesterase beta-2 [K05858; EC 3.1.4.11]
- PLCB4 (107536366): 1-phosphatidylinositol 4,5-bisphosphate phosphodiesterase beta-4 isoform X1 [K05858; EC 3.1.4.11]
- PLCB1 (107536369): 1-phosphatidylinositol 4,5-bisphosphate phosphodiesterase beta-1 [K05858; EC 3.1.4.11]
- PLCB3 (107539797): 1-phosphatidylinositol 4,5-bisphosphate phosphodiesterase beta-3 [K05858; EC 3.1.4.11]
- ITPR1 (107529142): inositol 1,4,5-trisphosphate receptor type 1 [K04958]
- ITPR2 (107525255): inositol 1,4,5-trisphosphate receptor type 2 [K04959]
- ITPR3 (107541588): inositol 1,4,5-trisphosphate receptor type 3 [K04960]
- PRKCA (107538300): protein kinase C alpha type [K02677; EC 2.7.11.13]
- PRKCB (107544745): protein kinase C beta type [K19662; EC 2.7.11.13]
- PRKCG (107540426): protein kinase C gamma type [K19663; EC 2.7.11.13]
- GUCY1A1 (107527534): guanylate cyclase soluble subunit alpha-3 [K12318; EC 4.6.1.2]
- GUCY1A2 (107532921): guanylate cyclase soluble subunit alpha-2 [K12318; EC 4.6.1.2]
- GUCY1B1 (107527535): guanylate cyclase soluble subunit beta-1 [K12319; EC 4.6.1.2]
- 107537733: guanylate cyclase soluble subunit beta-2-like [K12319; EC 4.6.1.2]
- PRKG1 (107543282): cGMP-dependent protein kinase 1 [K07376; EC 2.7.11.12]
- PRKG2 (107537152): cGMP-dependent protein kinase 2 isoform X1 [K19477; EC 2.7.11.12]

Compounds on the reference map, across all species
L-Glutamate; Calcium cation; Diacylglycerol; Nitric oxide; L-Noradrenaline; 3',5'-Cyclic AMP; 1-Acyl-sn-glycerol 3-phosphate; Serotonin; 3',5'-Cyclic GMP; D-myo-Inositol 1,4,5-trisphosphate; Dopamine

Related pathways
- MAPK signaling pathway; Calcium signaling pathway; Cytokine-cytokine receptor interaction; Phosphatidylinositol signaling system; Neuroactive ligand-receptor interaction
